Organism: Paenibacillus amylolyticus. Proteins placed by automatic annotation (unreviewed entries).

Sub-pathway: sulfite from sulfate
Step 1 of 3: sulfate adenylyltransferase (EC 2.7.7.4). Genes: sat (EC604_27910, A0A5M9X262)
  sulfate + ATP + H(+) = adenosine 5'-phosphosulfate + diphosphate [RHEA:18133]
Step 2 of 3: adenylyl-sulfate kinase (EC 2.7.1.25). Genes: cysC (EC604_15250, A0A5M9WU91)
  adenosine 5'-phosphosulfate + ATP = 3'-phosphoadenylyl sulfate + ADP + H(+) [RHEA:24152]

Sub-pathway: hydrogen sulfide from sulfite (NADPH route)
Step 1 of 1: assimilatory sulfite reductase (NADPH) (EC 1.8.1.2). Genes: cysI (EC604_08170, A0A5M9WQG8)
  hydrogen sulfide + 3 NADP(+) + 3 H2O = sulfite + 3 NADPH + 4 H(+) [RHEA:13801]

Pathway: hydrogen sulfide biosynthesis (sulfur metabolism) in Paenibacillus amylolyticus.
